Organism: Chitinophaga costaii. Proteins placed by automatic annotation (unreviewed entries).

Sub-pathway: D-glyceraldehyde 3-phosphate and acetaldehyde from 2-deoxy-alpha-D-ribose 1-phosphate
Step 2 of 2: deoxyribose-phosphate aldolase (EC 4.1.2.4). Genes: deoC (GA0116948_10366, A0A1C4BEV2)
  2-deoxy-D-ribose 5-phosphate = D-glyceraldehyde 3-phosphate + acetaldehyde [RHEA:12821]

Pathway: 2-deoxy-D-ribose 1-phosphate degradation (carbohydrate degradation) in Chitinophaga costaii.
